Thiamine diphosphate biosynthesis in Niabella drilacis

Class: Cofactor biosynthesis. Proteins placed by automatic annotation (unreviewed entries).

Sub-pathway: thiamine diphosphate from thiamine phosphate
Step 1 of 1: thiamine-phosphate kinase (EC 2.7.4.16). Genes: thiL (SAMN04487894_13219, A0A1G7BQV8)
  thiamine phosphate + ATP = thiamine diphosphate + ADP [RHEA:15913]
